Organism: Cucumis sativus L.
Source: MapMan bin assignment (PLAZA 5.0)

Protein factor (2):
CsaV3_5G006100, CsaV3_2G017010

Protein factor (1):
CsaV3_2G003560

Protein factor (1):
CsaV3_5G030120

Protein factor (1):
CsaV3_7G032320

Protein factor (1):
CsaV3_6G008590

MapMan bin: RNA processing > pre-mRNA splicing > U2-type-intron-specific major spliceosome > U5 small nuclear ribonucleoprotein particle (snRNP)
Identifier: 16.2.1.4
Parent bin: RNA processing > pre-mRNA splicing > U2-type-intron-specific major spliceosome
Child terms with annotated genes: RNA processing > pre-mRNA splicing > U2-type-intron-specific major spliceosome > U5 small nuclear ribonucleoprotein particle (snRNP) > protein factor (U5-15kDa/YLS8) (2); RNA processing > pre-mRNA splicing > U2-type-intron-specific major spliceosome > U5 small nuclear ribonucleoprotein particle (snRNP) > protein factor (SNU114/U5-116kDa) (1); RNA processing > pre-mRNA splicing > U2-type-intron-specific major spliceosome > U5 small nuclear ribonucleoprotein particle (snRNP) > protein factor (snRNP40/U5-40kDa) (1); RNA processing > pre-mRNA splicing > U2-type-intron-specific major spliceosome > U5 small nuclear ribonucleoprotein particle (snRNP) > protein factor (PRPF8/SUS2) (1); RNA processing > pre-mRNA splicing > U2-type-intron-specific major spliceosome > U5 small nuclear ribonucleoprotein particle (snRNP) > protein factor (PRPF6/PRP1/STA1) (1)
